Pathway: Starch and sucrose metabolism - Sinorhizobium fredii HH103
KEGG pathway sfh00500
Organism: Sinorhizobium fredii HH103 (Prokaryotes > Bacteria > Alphaproteobacteria > Sinorhizobium)
Derived from the reference map by orthology, which does not show that the pathway is active here.
Class: Metabolism > Carbohydrate metabolism

Trehalose biosynthesis, D-glucose-1P => trehalose (module M00565, complete in this genome):
1) D-Glucose 1-phosphate => ADP-glucose. ATP + D-Glucose 1-phosphate <=> Diphosphate + ADP-glucose (R00948, EC 2.7.7.27). Catalysed by glucose-1-phosphate adenylyltransferase: glgC (SFHH103_02903).
2) ADP-glucose => Amylose. ADP-glucose + Amylose <=> ADP + Amylose (R02421, EC 2.4.1.21). Catalysed by starch synthase: glga3 (SFHH103_02904), glgA (SFHH103_06056).
3) Amylose <=> Starch (R02110, EC 2.4.1.18). Catalysed by 1,4-alpha-glucan branching enzyme: glgB (SFHH103_02902).
4) Starch => Maltodextrin. Starch + n H2O <=> (n+1) Maltodextrin (R11261, EC 3.2.1.68). Catalysed by isoamylase: glgX (SFHH103_06043).
5) Maltodextrin <=> 1-alpha-D-[(1->4)-alpha-D-Glucosyl](n-1)-alpha-D-glucopyranoside (R01824, EC 5.4.99.15). Catalysed by (1->4)-alpha-D-glucan 1-alpha-D-glucosylmutase: treY (SFHH103_05482).
6) 1-alpha-D-[(1->4)-alpha-D-Glucosyl](n-1)-alpha-D-glucopyranoside => alpha,alpha-Trehalose. 1-alpha-D-[(1->4)-alpha-D-Glucosyl](n-1)-alpha-D-glucopyranoside + H2O <=> alpha,alpha-Trehalose + Maltodextrin (R11256, EC 3.2.1.141). Catalysed by maltooligosyltrehalose trehalohydrolase: SFHH103_06044.

Glycogen degradation, glycogen => glucose-6P (module M00855, partly present):
1) Starch => D-Glucose 1-phosphate. Starch + Orthophosphate <=> Amylose + D-Glucose 1-phosphate (R02111, EC 2.4.1.1). Catalysed by glycogen phosphorylase: malP (SFHH103_00627), glga1 (SFHH103_02901); glycogen debranching enzyme: glgX1 (SFHH103_02906).
2) D-Glucose 1-phosphate <=> D-Glucose 6-phosphate (R08639, EC 5.4.2.2). Catalysed by phosphoglucomutase: SFHH103_02905; phosphomannomutase / phosphoglucomutase: manB (SFHH103_05652).

Further reactions:
* D-Glucose 1-phosphate => UDP-glucose. UTP + D-Glucose 1-phosphate <=> Diphosphate + UDP-glucose (R00289, EC 2.7.7.9). Catalysed by UTP--glucose-1-phosphate uridylyltransferase: exoN (SFHH103_02875), exoN (SFHH103_05373).
* D-Glucose 1-phosphate => CDP-glucose. CTP + D-Glucose 1-phosphate <=> Diphosphate + CDP-glucose (R00956, EC 2.7.7.33). Catalysed by glucose-1-phosphate cytidylyltransferase: rfbF (SFHH103_02299), rfbF (SFHH103_05709).
* D-Glucose => D-Glucose 6-phosphate. ATP + D-Glucose <=> ADP + D-Glucose 6-phosphate (R00299, EC 2.7.1.2). Catalysed by glucokinase: glk (SFHH103_03658).
* D-Glucose 6-phosphate <=> D-Fructose 6-phosphate (R00771, EC 5.3.1.9). Catalysed by glucose-6-phosphate isomerase: pgi (SFHH103_00112).
* UDP-glucose + D-Glucose 6-phosphate => alpha,alpha'-Trehalose 6-phosphate. UDP-glucose + alpha-D-Glucose 6-phosphate <=> UDP + alpha,alpha'-Trehalose 6-phosphate (R02737, EC 2.4.1.15). Catalysed by trehalose 6-phosphate synthase: otsA (SFHH103_02568).
* alpha,alpha'-Trehalose 6-phosphate => alpha,alpha-Trehalose. alpha,alpha'-Trehalose 6-phosphate + H2O <=> alpha,alpha-Trehalose + Orthophosphate (R02778, EC 3.1.3.12). Catalysed by trehalose 6-phosphate phosphatase: otsB (SFHH103_02567).
* Cellobiose => D-Glucose. Cellobiose + H2O <=> 2 D-Glucose (R00306, EC 3.2.1.21). Catalysed by beta-glucosidase: SFHH103_02955.
* Cellobiose => D-Glucose 1-phosphate + D-Glucose. Cellobiose + Orthophosphate <=> D-Glucose 1-phosphate + D-Glucose (R00952, EC 2.4.1.20). Catalysed by cellobiose phosphorylase: ndvb1 (SFHH103_00625).
* Cellodextrin => Cellobiose + D-Glucose. Cellodextrin + (n-2) H2O <=> (n-2) D-Glucose + Cellobiose (R02887, EC 3.2.1.21). Catalysed by beta-glucosidase: SFHH103_02955.
* Maltose => D-Glucose. Maltose + H2O <=> 2 D-Glucose (R00028, EC 3.2.1.20). Catalysed by alpha-glucosidase: agla1 (SFHH103_00355), agla3 (SFHH103_02242).
* Sucrose => D-Glucose + D-Fructose. Sucrose + H2O <=> D-Fructose + D-Glucose (R00801, EC 3.2.1.20, 3.2.1.26). Catalysed by alpha-glucosidase: agla1, agla3; beta-fructofuranosidase: SFHH103_06031.
* D-Fructose => D-Fructose 6-phosphate. ATP + D-Fructose <=> ADP + D-Fructose 6-phosphate (R00760, EC 2.7.1.4). Catalysed by fructokinase: frk (SFHH103_00111), SFHH103_03077.
* Sucrose 6-phosphate => D-Fructose + D-Glucose 6-phosphate. Sucrose 6-phosphate + H2O <=> D-Fructose + D-Glucose 6-phosphate (R03921, EC 3.2.1.26). Catalysed by beta-fructofuranosidase: SFHH103_06031.
* UDP-glucose => Cellulose. UDP-glucose + Cellulose <=> UDP + Cellulose (R02889, EC 2.4.1.12). Catalysed by cellulose synthase (UDP-forming): celA (SFHH103_05578).
* beta-D-Glucoside => D-Glucose. beta-D-Glucoside + H2O <=> D-Glucose + ROH (R03527, EC 3.2.1.21). Catalysed by beta-glucosidase: SFHH103_02955.

Compounds on the reference map, across all species:
UDP-glucose; D-Glucose; D-Fructose 6-phosphate; Sucrose; D-Glucose 6-phosphate; D-Fructose; D-Glucose 1-phosphate; Cellobiose; Maltose; Isomaltose; Starch; Dextran; GDP-glucose; ADP-glucose; CDP-glucose; beta-D-Glucose 1-phosphate; alpha,alpha'-Trehalose 6-phosphate; Amylose; Dextrin; Cellulose; beta-D-Glucoside; 1,3-beta-D-Glucan; Cyclomaltodextrin; alpha,alpha-Trehalose; alpha-D-Glucose 1,6-bisphosphate; Levanbiose; Cellodextrin; Maltodextrin; Sucrose 6'-phosphate; Maltose 6'-phosphate; (2,1-beta-D-Fructosyl)n; 6-Phospho-beta-D-glucosyl-(1,4)-D-glucose; 3-Ketosucrose; Levan; 1-alpha-D-[(1->4)-alpha-D-Glucosyl](n-1)-alpha-D-glucopyranoside; Sucrose 6-phosphate; alpha-Maltose 1-phosphate

Modules complete in this genome:
* Trehalose biosynthesis, D-glucose-1P => trehalose (M00565)
* Glycogen biosynthesis, glucose-1P => glycogen/starch (M00854)

Related pathways:
* Glycolysis / Gluconeogenesis; Mycolic acid biosynthesis; Amino sugar and nucleotide sugar metabolism
